Protoheme biosynthesis in Flavobacterium defluvii

Class: Porphyrin-containing compound metabolism. Proteins placed by automatic annotation (unreviewed entries).

Sub-pathway: protoheme from protoporphyrin-IX
Step 1 of 1: protoporphyrin ferrochelatase (EC 4.98.1.1); coproporphyrin ferrochelatase (EC 4.99.1.9). Genes: hemH (SAMN05443663_103166, A0A1M5KTX2)
  heme b + 2 H(+) = protoporphyrin IX + Fe(2+) [RHEA:22584]
  Fe-coproporphyrin III + 2 H(+) = coproporphyrin III + Fe(2+) [RHEA:49572]
